Guanine degradation in Deinococcus arboris

Class: Purine metabolism. Proteins placed by automatic annotation (unreviewed entries).

Sub-pathway: xanthine from guanine
Step 1 of 1: guanine deaminase (EC 3.5.4.3). Genes: guaD (GO986_18490, A0A7C9I108)
  guanine + H2O + H(+) = xanthine + NH4(+) [RHEA:14665]
